Hydrogen sulfide biosynthesis in Oceanimonas doudoroffii

Class: Sulfur metabolism. Proteins placed by automatic annotation (unreviewed entries).

Sub-pathway: sulfite from sulfate
Step 1 of 3: sulfate adenylyltransferase (EC 2.7.7.4). Genes: cysD (B6S08_04390, A0A233RH98)
  sulfate + ATP + H(+) = adenosine 5'-phosphosulfate + diphosphate [RHEA:18133]
Step 1 of 3: sulfate adenylyltransferase (EC 2.7.7.4); adenylyl-sulfate kinase (EC 2.7.1.25). Genes: cysC (B6S08_04395, A0A233RH89)
  sulfate + ATP + H(+) = adenosine 5'-phosphosulfate + diphosphate [RHEA:18133]
  adenosine 5'-phosphosulfate + ATP = 3'-phosphoadenylyl sulfate + ADP + H(+) [RHEA:24152]
Step 3 of 3: phosphoadenylyl-sulfate reductase (thioredoxin) (EC 1.8.4.8). Genes: cysH (B6S08_17305, A0A233RAV6)
  [thioredoxin]-disulfide + sulfite + adenosine 3',5'-bisphosphate + 2 H(+) = [thioredoxin]-dithiol + 3'-phosphoadenylyl sulfate [RHEA:11724]

Sub-pathway: hydrogen sulfide from sulfite (NADPH route)
Step 1 of 1: assimilatory sulfite reductase (NADPH) (EC 1.8.1.2). Genes: cysI (B6S08_17310, A0A233RAR7), B6S08_17315 (A0A233RAU0)
  hydrogen sulfide + 3 NADP(+) + 3 H2O = sulfite + 3 NADPH + 4 H(+) [RHEA:13801]
